A KEGG organism pathway
Organism: Proteus terrae subsp. cibarius (Prokaryotes > Bacteria > Enterobacteria > Proteus)
Genes are placed on KEGG's reference pathway by orthology. The organism may not use every step.

Reactions:
- 1D-myo-Inositol 3-phosphate => myo-Inositol. 1D-myo-Inositol 3-phosphate + H2O <=> myo-Inositol + Orthophosphate (R01187, EC 3.1.3.25). Catalysed by myo-inositol-1(or 4)-monophosphatase: suhB (F9282_13080).
- Inositol 1-phosphate => myo-Inositol. Inositol 1-phosphate + H2O <=> myo-Inositol + Orthophosphate (R01185, EC 3.1.3.25). Catalysed by myo-inositol-1(or 4)-monophosphatase: suhB.
- Glycerone phosphate => D-Glyceraldehyde 3-phosphate. D-Glyceraldehyde 3-phosphate <=> Glycerone phosphate (R01015, EC 5.3.1.1). Catalysed by triosephosphate isomerase (TIM): tpiA (F9282_00365).
- myo-Inositol 4-phosphate => myo-Inositol. myo-Inositol 4-phosphate + H2O <=> myo-Inositol + Orthophosphate (R01186, EC 3.1.3.25). Catalysed by myo-inositol-1(or 4)-monophosphatase: suhB.

This pathway is Inositol phosphate metabolism - Proteus terrae subsp. cibarius.
KEGG pathway pcib00562
Class: Metabolism > Carbohydrate metabolism
